NDFIP1: predicted functional interactions
Reactome functional interaction network. Organism: Homo sapiens.

NDFIP1 has a predicted functional interaction (classifier score) with ITCH (0.96), NDFIP2 (0.94), NEDD4 (0.96), NEDD4L (0.96), SMURF1 (0.92), WWP1 (0.92), WWP2 (0.92).